Path2Models BMID000000141350: Vitamin B6 metabolism
Organism: Serratia sp. AS12
18 reactions and 20 genes.
The model assigns no subsystems; reactions are grouped by the KEGG pathway of their KEGG reaction, so a group may be only a fragment of its pathway. Arrows are two-way because the pipeline did not curate directions.

1. Pyridoxamine-5'-phosphate:oxygen oxidoreductase (deaminating), EC 1.4.3.5
   H2O + pyridoxamine 5'-phosphate(1-) + dioxygen ⇌ NH4(+) + pyridoxal 5'-phosphate + hydrogen peroxide  (intracellular)
   Genes: SerAS12_2159 or MetaCyc_GH4I_3234_MONOMER or MetaCyc_GH4I_3840_MONOMER or MetaCyc_GH4I_2224_MONOMER
   KEGG R00277

2. Pyridoxamine:oxygen oxidoreductase (deaminating), EC 1.4.3.5
   H2O + dioxygen + pyridoxaminium(1+) ⇌ NH4(+) + hydrogen peroxide + pyridoxal  (intracellular)
   Genes: SerAS12_2159
   KEGG R01710

3. ATP:pyridoxal 5'-phosphotransferase, EC 2.7.1.35
   H(+) + pyridoxal 5'-phosphate + ADP ⇌ ATP + pyridoxal  (intracellular)
   Genes: SerAS12_2161 or SerAS12_2571 or MetaCyc_GH4I_2226_MONOMER or MetaCyc_GH4I_2636_MONOMER
   KEGG R00174

4. Pyridoxine:oxygen oxidoreductase (deaminating), EC 1.1.3.12, 1.4.3.5
   dioxygen + pyridoxine ⇌ hydrogen peroxide + pyridoxal  (intracellular)
   Genes: SerAS12_2159
   KEGG R01711

5. Pyridoxine:NADP+ 4-oxidoreductase, EC 1.1.1.65
   H(+) + pyridoxal + NADPH ⇌ pyridoxine + NADP(+)  (intracellular)
   Genes: SerAS12_2159 or MetaCyc_GH4I_618_MONOMER
   KEGG R01708

6. ATP:pyridoxine 5'-phosphotransferase, EC 2.7.1.-, 2.7.1.35
   H(+) + pyridoxine 5'-phosphate(2-) + ADP ⇌ ATP + pyridoxine  (intracellular)
   Genes: SerAS12_2161 or SerAS12_2571
   KEGG R01909

7. pyridoxine-5'-phosphate phosphohydrolase, EC 3.1.3.74
   H2O + pyridoxine 5'-phosphate(2-) ⇌ pyridoxine + phosphate  (intracellular)
   Genes: SerAS12_2161 or SerAS12_2571
   KEGG R01911

8. pyridoxal-5'-phosphate phosphohydrolase, EC 3.1.3.74
   pyridoxal + phosphate ⇌ pyridoxal 5'-phosphate + H2O  (intracellular)
   Genes: SerAS12_2161 or SerAS12_2571
   KEGG R00173

9. Pyridoxine 5-phosphate:oxygen oxidoreductase, EC 1.4.3.5
   dioxygen + pyridoxine 5'-phosphate(2-) ⇌ pyridoxal 5'-phosphate + hydrogen peroxide  (intracellular)
   Genes: SerAS12_2159 or MetaCyc_GH4I_2224_MONOMER
   KEGG R00278

10. ATP:pyridoxal 5'-phosphotransferase, EC 2.7.1.35
   H(+) + pyridoxamine 5'-phosphate(1-) + ADP ⇌ ATP + pyridoxaminium(1+)  (intracellular)
   Genes: SerAS12_2161 or SerAS12_2571 or MetaCyc_GH4I_2226_MONOMER or MetaCyc_GH4I_2636_MONOMER
   KEGG R02493

11. pyridoxamine-5'-phosphate phosphohydrolase, EC 3.1.3.74
   H2O + pyridoxamine 5'-phosphate(1-) ⇌ pyridoxaminium(1+) + phosphate  (intracellular)
   Genes: SerAS12_2161 or SerAS12_2571
   KEGG R02494

12. pyridoxine 5'-phosphate synthase, EC 2.6.99.2
   H(+) + 2 H2O + pyridoxine 5'-phosphate(2-) + phosphate ⇌ 3-ammonio-2-oxopropyl phosphate(1-) + 1-deoxy-D-xylulose 5-phosphate(2-)  (intracellular)
   Genes: SerAS12_3858 or MetaCyc_GH4I_3940_MONOMER
   KEGG R05838

13. R07406, EC 1.1.1.262
   2 H(+) + (2S)-2-amino-3-oxo-4-(phosphonatooxy)butanoate ⇌ 3-ammonio-2-oxopropyl phosphate(1-) + CO(2)  (intracellular)
   KEGG R07406

14. O-Phospho-4-hydroxy-L-threonine phospho-lyase (adding water), EC 4.2.3.1
   H2O + 4-(phosphonooxy)-L-threonine ⇌ 4-hydroxy-L-threonine + phosphate  (intracellular)
   Genes: SerAS12_0625
   KEGG R05086

15. NAD-dependent threonine 4-phosphate dehydrogenase, EC 1.1.1.262
   2 H(+) + NADH(2-) + (2S)-2-amino-3-oxo-4-(phosphonatooxy)butanoate ⇌ 4-(phosphonooxy)-L-threonine + NAD(+)  (intracellular)
   Genes: SerAS12_0659 or MetaCyc_GH4I_689_MONOMER
   KEGG R05681

16. 4-phospho-D-erythronate:NAD+ 2-oxidoreductase, EC 1.1.1.290
   H(+) + NADH(2-) + (R)-3-hydroxy-2-oxo-4-(phosphonatoooxy)butanoate ⇌ 4-O-phosphonato-D-erythronate(3-) + NAD(+)  (intracellular)
   Genes: SerAS12_3535 or MetaCyc_GH4I_3610_MONOMER
   KEGG R04210

17. D-erythrose 4-phosphate:NAD+ oxidoreductase, EC 1.2.1.72
   H2O + D-erythrose 4-phosphate(2-) + NAD(+) ⇌ 2 H(+) + NADH(2-) + 4-O-phosphonato-D-erythronate(3-)  (intracellular)
   Genes: SerAS12_4154 or MetaCyc_GH4I_4248_MONOMER
   KEGG R01825

18. O-Phospho-4-hydroxy-L-threonine:2-oxoglutarate aminotransferase, EC 2.6.1.52
   2-oxoglutarate + 4-(phosphonooxy)-L-threonine ⇌ (R)-3-hydroxy-2-oxo-4-(phosphonatoooxy)butanoate + L-glutamate  (intracellular)
   Genes: SerAS12_1677 or MetaCyc_GH4I_1730_MONOMER
   KEGG R05085